23S rRNA modification in Alkalimarinus coralli SCSIO 12638

Genome GCF_023650495.1 (Gammaproteobacteria); 10 of 12 orthologous groups present.

- RlmE, 23S rRNA U2552 (ribose-2'-O)-methylase RlmE/FtsJ (COG0293; EC 2.1.1.166): MY524_RS06920 (WP_250655159.1, 206 aa)
  uridine(2552) in 23S rRNA + S-adenosyl-L-methionine = 2'-O-methyluridine(2552) in 23S rRNA + S-adenosyl-L-homocysteine + H(+)
- RlmF, 23S rRNA A1618 N6-methylase RlmF (COG3129; EC 2.1.1.181): MY524_RS17385 (WP_250657124.1, 346 aa)
  adenosine(1618) in 23S rRNA + S-adenosyl-L-methionine = N(6)-methyladenosine(1618) in 23S rRNA + S-adenosyl-L-homocysteine + H(+)
- RlmH, 23S rRNA pseudoU1915 N3-methylase RlmH (COG1576; EC 2.1.1.177): MY524_RS16050 (WP_250656871.1, 156 aa)
  pseudouridine(1915) in 23S rRNA + S-adenosyl-L-methionine = N(3)-methylpseudouridine(1915) in 23S rRNA + S-adenosyl-L-homocysteine + H(+)
- RlmJ, 23S rRNA A2030 N6-methylase RlmJ (COG2961; EC 2.1.1.266): MY524_RS02665 (WP_250658430.1, 279 aa), MY524_RS08220 (WP_250655404.1, 279 aa)
  adenosine(2030) in 23S rRNA + S-adenosyl-L-methionine = N(6)-methyladenosine(2030) in 23S rRNA + S-adenosyl-L-homocysteine + H(+)
- RlmK, 23S rRNA G2069 N7-methylase RlmK or C1962 C5-methylase RlmI (COG1092; EC 2.1.1.264): MY524_RS00455 (WP_250658022.1, 315 aa), MY524_RS14720 (WP_250656623.1, 398 aa), MY524_RS20825 (WP_250657769.1, 746 aa)
  guanosine(2069) in 23S rRNA + S-adenosyl-L-methionine = N(2)-methylguanosine(2069) in 23S rRNA + S-adenosyl-L-homocysteine + H(+)
- RlmL, 23S rRNA G2445 N2-methylase RlmL (COG0116; EC 2.1.1.173): MY524_RS20825 (WP_250657769.1, 746 aa)
  guanosine(2445) in 23S rRNA + S-adenosyl-L-methionine = N(2)-methylguanosine(2445) in 23S rRNA + S-adenosyl-L-homocysteine + H(+)
- RlmM, 23S rRNA C2498 (ribose-2'-O)-methylase RlmM (COG2933; EC 2.1.1.186): MY524_RS00410 (WP_250658014.1, 355 aa)
  cytidine(2498) in 23S rRNA + S-adenosyl-L-methionine = 2'-O-methylcytidine(2498) in 23S rRNA + S-adenosyl-L-homocysteine + H(+)
- RlmN, 23S rRNA A2503 and tRNA A37 adenine C2-methylase RlmN (COG0820; EC 2.1.1.192): MY524_RS03100 (WP_250658505.1, 369 aa)
  (1) adenosine(2503) in 23S rRNA + 2 reduced [2Fe-2S]-[ferredoxin] + 2 S-adenosyl-L-methionine = 2-methyladenosine(2503) in 23S rRNA + 5'-deoxyadenosine + L-methionine + 2 oxidized [2Fe-2S]-[ferredoxin] + S-adenosyl-L-homocysteine. (2) adenosine(37) in tRNA + 2 reduced [2Fe-2S]-[ferredoxin] + 2 S-adenosyl-L-methionine = 2-methyladenosine(37) in tRNA + 5'-deoxyadenosine + L-methionine + 2 oxidized [2Fe-2S]-[ferredoxin] + S-adenosyl-L-homocysteine
- RlhA, 23S rRNA C2501 and tRNA U34 5'-hydroxylation protein RlhA/YrrN/YrrO (COG0826): MY524_RS13565 (WP_250656417.1, 460 aa), MY524_RS19185 (WP_250657460.1, 331 aa), MY524_RS19190 (WP_250657461.1, 296 aa)
- RluA, 23S rRNA- or tRNA-specific pseudouridine synthase RluA (COG0564; EC 5.4.99.28;EC 5.4.99.29): MY524_RS00065 (WP_250657951.1, 330 aa), MY524_RS15005 (WP_250656676.1, 210 aa), MY524_RS15645 (WP_250656795.1, 318 aa), MY524_RS21355 (WP_250657866.1, 250 aa), MY524_RS21365 (WP_250657868.1, 249 aa), MY524_RS21480 (WP_250657890.1, 320 aa)
  uridine(32) in tRNA = pseudouridine(32) in tRNA; uridine(746) in 23S rRNA = pseudouridine(746) in 23S rRNA
Not found in this genome: MrnC (COG1939), YhaM (COG3481)
